# Protein homeostasis > autophagy > phagophore expansion > ATG12-ATG5-ATG16 conjugation system > regulatory factor (ATG16)

Organism: Carica papaya
Source: MapMan bin assignment (PLAZA 5.0)

Genes assigned to this bin (1):
- Cpa.g.sc1360.1

Identifier: 19.3.3.3.3
Parent bin: Protein homeostasis > autophagy > phagophore expansion > ATG12-ATG5-ATG16 conjugation system
